Organism: Brevirhabdus pacifica. Proteins placed by automatic annotation (unreviewed entries).

Member: 3-deoxy-8-phosphooctulonate synthase (EC 2.5.1.55). Genes: kdsA (BV394_04940, A0A1U7DGQ0)
  D-arabinose 5-phosphate + phosphoenolpyruvate + H2O = 3-deoxy-alpha-D-manno-2-octulosonate-8-phosphate + phosphate [RHEA:14053]

Pathway: lipopolysaccharide biosynthesis (bacterial outer membrane biogenesis) in Brevirhabdus pacifica.
